Biotin metabolism - Amborella trichopoda
KEGG pathway atr00780
Organism: Amborella trichopoda (Eukaryotes > Plants > Basal angiosperms > Amborella family)
Projected from a reference pathway through KEGG orthologs, so not all of it need apply to this organism.
Class: Metabolism > Metabolism of cofactors and vitamins

[Biotin biosynthesis, pimeloyl-ACP/CoA => biotin (module M00123, complete in this genome)]
1) Pimeloyl-[acyl-carrier protein] => 8-Amino-7-oxononanoate. Pimeloyl-[acyl-carrier protein] + L-Alanine <=> 8-Amino-7-oxononanoate + Acyl-carrier protein + CO2 (R10124, EC 2.3.1.47). Catalysed by 8-amino-7-oxononanoate synthase: BIOF (18428206).
2) New starting compound: Pimeloyl-CoA => 8-Amino-7-oxononanoate. Pimeloyl-CoA + L-Alanine <=> 8-Amino-7-oxononanoate + CoA + CO2 (R03210, EC 2.3.1.47). Catalysed by 8-amino-7-oxononanoate synthase: BIOF.
3) 8-Amino-7-oxononanoate => 7,8-Diaminononanoate. S-Adenosyl-L-methionine + 8-Amino-7-oxononanoate <=> S-Adenosyl-4-methylthio-2-oxobutanoate + 7,8-Diaminononanoate (R03231, EC 2.6.1.62). Catalysed by bifunctional dethiobiotin synthetase / spermidine---8-amino-7-oxononanoate transaminase: BIO1 (18435495).
4) 7,8-Diaminononanoate => Dethiobiotin. ATP + 7,8-Diaminononanoate + CO2 <=> ADP + Orthophosphate + Dethiobiotin (R03182, EC 6.3.3.3). Catalysed by bifunctional dethiobiotin synthetase / spermidine---8-amino-7-oxononanoate transaminase: BIO1.
5) Dethiobiotin => Biotin. Dethiobiotin + Sulfur donor + 2 S-Adenosyl-L-methionine + 2 e- + 2 H+ <=> Biotin + 2 L-Methionine + 2 5'-Deoxyadenosine (R01078, EC 2.8.1.6). Catalysed by biotin synthase: BIO2 (18448529).

[Pimeloyl-ACP biosynthesis, BioC-BioH pathway, malonyl-ACP => pimeloyl-ACP (module M00572, partly present)]
1) Malonyl-[acyl-carrier protein] => Malonyl-[acp] methyl ester. Reaction R09543. No gene is listed for this step.
2) Malonyl-[acp] methyl ester => 3-Ketoglutaryl-[acp] methyl ester. Malonyl-[acp] methyl ester + Malonyl-[acyl-carrier protein] <=> 3-Ketoglutaryl-[acp] methyl ester + CO2 + Acyl-carrier protein (R10115, EC 2.3.1.179). Catalysed by 3-oxoacyl-[acyl-carrier-protein] synthase II: 18429734, FAB1 (18433726), KASI (18435228).
3) 3-Ketoglutaryl-[acp] methyl ester => 3-Hydroxyglutaryl-[acp] methyl ester. 3-Ketoglutaryl-[acp] methyl ester + NADPH + H+ <=> 3-Hydroxyglutaryl-[acp] methyl ester + NADP+ (R10116, EC 1.1.1.100). Catalysed by 3-oxoacyl-[acyl-carrier protein] reductase: 18421444, 18435010.
4) 3-Hydroxyglutaryl-[acp] methyl ester => Enoylglutaryl-[acp] methyl ester. 3-Hydroxyglutaryl-[acp] methyl ester <=> Enoylglutaryl-[acp] methyl ester + H2O (R10117, EC 4.2.1.59). Catalysed by 3-hydroxyacyl-[acyl-carrier-protein] dehydratase: 18421991.
5) Enoylglutaryl-[acp] methyl ester => Glutaryl-[acp] methyl ester. Enoylglutaryl-[acp] methyl ester + NADPH + H+ <=> Glutaryl-[acp] methyl ester + NADP+ (R10118, EC 1.3.1.10). Catalysed by enoyl-[acyl-carrier protein] reductase I: MOD1 (18439789).
6) Glutaryl-[acp] methyl ester => 3-Ketopimeloyl-[acp] methyl ester. Glutaryl-[acp] methyl ester + Malonyl-[acyl-carrier protein] <=> 3-Ketopimeloyl-[acp] methyl ester + CO2 + Acyl-carrier protein (R10119, EC 2.3.1.179). Catalysed by 3-oxoacyl-[acyl-carrier-protein] synthase II: 18429734, FAB1, KASI.
7) 3-Ketopimeloyl-[acp] methyl ester => 3-Hydroxypimeloyl-[acp] methyl ester. 3-Ketopimeloyl-[acp] methyl ester + NADPH + H+ <=> 3-Hydroxypimeloyl-[acp] methyl ester + NADP+ (R10120, EC 1.1.1.100). Catalysed by 3-oxoacyl-[acyl-carrier protein] reductase: 18421444, 18435010.
8) 3-Hydroxypimeloyl-[acp] methyl ester => Enoylpimeloyl-[acp] methyl ester. 3-Hydroxypimeloyl-[acp] methyl ester <=> Enoylpimeloyl-[acp] methyl ester + H2O (R10121, EC 4.2.1.59). Catalysed by 3-hydroxyacyl-[acyl-carrier-protein] dehydratase: 18421991.
9) Enoylpimeloyl-[acp] methyl ester => Pimeloyl-[acyl-carrier protein] methyl ester. Enoylpimeloyl-[acp] methyl ester + NADPH + H+ <=> Pimeloyl-[acyl-carrier protein] methyl ester + NADP+ (R10122, EC 1.3.1.10). Catalysed by enoyl-[acyl-carrier protein] reductase I: MOD1.
10) Pimeloyl-[acyl-carrier protein] methyl ester => Pimeloyl-[acyl-carrier protein]. Reaction R09725. No gene is listed for this step.

[Further reactions]
- 8-Amino-7-(carboxyamino)nonanoate => Dethiobiotin. 8-Amino-7-(carboxyamino)nonanoate + ATP <=> Dethiobiotin + ADP + Orthophosphate (R12934, EC 6.3.3.3). Catalysed by bifunctional dethiobiotin synthetase / spermidine---8-amino-7-oxononanoate transaminase: BIO1.
- 8-Amino-7-oxononanoate => 7,8-Diaminononanoate. Spermidine + 8-Amino-7-oxononanoate <=> N-(3-Aminopropyl)-4-aminobutanal + 7,8-Diaminononanoate (R13517, EC 2.6.1.127). Catalysed by bifunctional dethiobiotin synthetase / spermidine---8-amino-7-oxononanoate transaminase: BIO1.
- Biotin => Biotinyl-5'-AMP. ATP + Biotin <=> Diphosphate + Biotinyl-5'-AMP (R01074, EC 6.3.4.10, 6.3.4.11, 6.3.4.15, 6.3.4.9). Catalysed by biotin---protein ligase: 18423244.
- Biotinyl-5'-AMP => Holo-[carboxylase]. Biotinyl-5'-AMP + Apo-[carboxylase] <=> AMP + Holo-[carboxylase] (R05145, EC 6.3.4.10, 6.3.4.11, 6.3.4.15, 6.3.4.9). Catalysed by biotin---protein ligase: 18423244.

[Modules complete in this genome]
- Biotin biosynthesis, pimeloyl-ACP/CoA => biotin (M00123)
